A KEGG organism pathway
Organism: Massilia endophytica (Prokaryotes > Bacteria > Betaproteobacteria > Massilia)
Derived from the reference map by orthology, which does not show that the pathway is active here.

[Reaction sequence 1]
1. Uracil <=> 5,6-Dihydrouracil. 5,6-Dihydrouracil + NAD+ <=> Uracil + NADH + H+ (R00977, EC 1.3.1.1). Catalysed by dihydropyrimidine dehydrogenase (NAD+) subunit PreT: LSQ66_01995; dihydropyrimidine dehydrogenase (NAD+) subunit PreA: preA (LSQ66_02000).
2. 5,6-Dihydrouracil <=> 3-Ureidopropionate. 5,6-Dihydrouracil + H2O <=> 3-Ureidopropionate (R02269, EC 3.5.2.2). Catalysed by dihydropyrimidinase: hydA (LSQ66_02010).
3. 3-Ureidopropionate <=> beta-Alanine. 3-Ureidopropionate + H2O <=> beta-Alanine + CO2 + Ammonia (R00905, EC 3.5.1.6). Catalysed by beta-ureidopropionase / N-carbamoyl-L-amino-acid hydrolase: LSQ66_02015, LSQ66_02055.
4. New starting compound: Thymine => (R)-5,6-Dihydrothymine. (R)-5,6-Dihydrothymine + NAD+ <=> Thymine + NADH + H+ (R11026, EC 1.3.1.1). Catalysed by dihydropyrimidine dehydrogenase (NAD+) subunit PreT: LSQ66_01995; dihydropyrimidine dehydrogenase (NAD+) subunit PreA: preA.
5. (R)-5,6-Dihydrothymine => (R)-3-Ureidoisobutyrate. (R)-5,6-Dihydrothymine + H2O <=> (R)-3-Ureidoisobutyrate (R03055, EC 3.5.2.2). Catalysed by dihydropyrimidinase: hydA.
6. (R)-3-Ureidoisobutyrate => (R)-3-Amino-2-methylpropanoate. (R)-3-Ureidoisobutyrate + H2O <=> (R)-3-Amino-2-methylpropanoate + CO2 + Ammonia (R04666, EC 3.5.1.6). Catalysed by beta-ureidopropionase / N-carbamoyl-L-amino-acid hydrolase: LSQ66_02015, LSQ66_02055.

[Further reactions]
* Propanoyl-CoA <=> Propenoyl-CoA. Electron-transferring flavoprotein + Propanoyl-CoA <=> Reduced electron-transferring flavoprotein + Propenoyl-CoA (R04432, EC 1.3.8.1). Catalysed by butyryl-CoA dehydrogenase: LSQ66_22495.
* Propenoyl-CoA <=> 3-Hydroxypropionyl-CoA. 3-Hydroxypropionyl-CoA <=> Propenoyl-CoA + H2O (R03045, EC 4.2.1.17). Catalysed by 3-hydroxyacyl-CoA dehydrogenase / enoyl-CoA hydratase / 3-hydroxybutyryl-CoA epimerase: LSQ66_02045.
* 3-Oxopropanoate => Acetyl-CoA. 3-Oxopropanoate + CoA + NAD+ <=> Acetyl-CoA + CO2 + NADH + H+ (R00705, EC 1.2.1.18, 1.2.1.27). Catalysed by malonate-semialdehyde dehydrogenase (acetylating) / methylmalonate-semialdehyde dehydrogenase: LSQ66_01990.
* 3-Oxopropanoate => Acetyl-CoA. 3-Oxopropanoate + CoA + NADP+ <=> Acetyl-CoA + CO2 + NADPH + H+ (R00706, EC 1.2.1.18). Catalysed by malonate-semialdehyde dehydrogenase (acetylating) / methylmalonate-semialdehyde dehydrogenase: LSQ66_01990.
* 3-Oxopropanoate <=> beta-Alanine. L-Alanine + 3-Oxopropanoate <=> Pyruvate + beta-Alanine (R00907, EC 2.6.1.18). Catalysed by beta-alanine--pyruvate transaminase: LSQ66_01980.
* beta-Alanine => Pantothenate. ATP + (R)-Pantoate + beta-Alanine <=> AMP + Diphosphate + Pantothenate (R02473, EC 6.3.2.1). Catalysed by pantoate--beta-alanine ligase: panC (LSQ66_12655).
* 3-Aminopropanal => beta-Alanine. 3-Aminopropanal + NAD+ + H2O <=> beta-Alanine + NADH + H+ (R00904, EC 1.2.1.3). Catalysed by aldehyde dehydrogenase (NAD+): LSQ66_01920.
* 4-Aminobutyraldehyde => 4-Aminobutanoate. 4-Aminobutyraldehyde + NAD+ + H2O <=> 4-Aminobutanoate + NADH + H+ (R02549, EC 1.2.1.3). Catalysed by aldehyde dehydrogenase (NAD+): LSQ66_01920.

The pathway described above: beta-Alanine metabolism - Massilia endophytica
KEGG pathway meny00410
Class: Metabolism > Metabolism of other amino acids

[Modules complete in this genome]
* Pyrimidine degradation, uracil => beta-alanine, thymine => 3-aminoisobutanoate (M00046)
